Organism: Physcomitrium patens
Source: MapMan bin assignment (PLAZA 5.0)

Genes assigned to this bin (4):
Pp3c11_12620 LOC112280315 LOC112280859 LOC112290603

MapMan bin: Cellular respiration > oxidative phosphorylation > cytochrome c reductase complex > peptidase component MPP heterodimer > subunit alpha
Identifier: 2.4.3.3.1
Parent bin: Cellular respiration > oxidative phosphorylation > cytochrome c reductase complex > peptidase component MPP heterodimer
